Polyamine metabolism > putrescine biosynthesis > plastidial/nuclear pathway
Trochodendron aralioides, MapMan bin assignment (PLAZA 5.0)

Identifier: 8.1.1
Parent bin: Polyamine metabolism > putrescine biosynthesis
Child terms with annotated genes: Polyamine metabolism > putrescine biosynthesis > plastidial/nuclear pathway > arginine decarboxylase (3); Polyamine metabolism > putrescine biosynthesis > plastidial/nuclear pathway > agmatine iminohydrolase (1); Polyamine metabolism > putrescine biosynthesis > plastidial/nuclear pathway > N-carbamoylputrescine amidohydrolase (1)

Polyamine metabolism > putrescine biosynthesis > plastidial/nuclear pathway > arginine decarboxylase (3):
TAR381G1534 TAR628G1095 TAR376G0314

Polyamine metabolism > putrescine biosynthesis > plastidial/nuclear pathway > agmatine iminohydrolase (1):
TAR374G0590

Polyamine metabolism > putrescine biosynthesis > plastidial/nuclear pathway > N-carbamoylputrescine amidohydrolase (1):
TAR633G2567
